L-leucine degradation in Drosophila sechellia

Class: Amino-acid degradation. Proteins placed by automatic annotation (unreviewed entries).

Sub-pathway: (S)-3-hydroxy-3-methylglutaryl-CoA from 3-isovaleryl-CoA
Step 1 of 3: isovaleryl-CoA dehydrogenase (EC 1.3.8.4); short-chain acyl-CoA dehydrogenase (EC 1.3.8.1). Genes: Dsec\GM24928 (Dsec_GM24928, B4HJZ3)
  3-methylbutanoyl-CoA + oxidized [electron-transfer flavoprotein] + H(+) = 3-methylbut-2-enoyl-CoA + reduced [electron-transfer flavoprotein] [RHEA:12276]
  hexanoyl-CoA + oxidized [electron-transfer flavoprotein] + H(+) = (2E)-hexenoyl-CoA + reduced [electron-transfer flavoprotein] [RHEA:43464]
  pentanoyl-CoA + oxidized [electron-transfer flavoprotein] + H(+) = (2E)-pentenoyl-CoA + reduced [electron-transfer flavoprotein] [RHEA:43456]
  butanoyl-CoA + oxidized [electron-transfer flavoprotein] + H(+) = (2E)-butenoyl-CoA + reduced [electron-transfer flavoprotein] [RHEA:24004]
Step 2 of 3: methylcrotonoyl-CoA carboxylase (EC 6.4.1.4). Genes: Dsec\GM20897 (Dsec_GM20897, B4HQB5)
  3-methylbut-2-enoyl-CoA + hydrogencarbonate + ATP = 3-methyl-(2E)-glutaconyl-CoA + ADP + phosphate + H(+) [RHEA:13589]
